Organism: Daucus carota
Source: MapMan bin assignment (PLAZA 5.0)

Genes assigned to this bin (1):
- DCAR_000741

MapMan bin: Coenzyme metabolism > molybdenum cofactor biosynthesis > molybdenum ion insertion > bifunctional molybdopterin adenylyltransferase and molybdenumtransferase (CNX1)
Identifier: 7.1.3.1
Parent bin: Coenzyme metabolism > molybdenum cofactor biosynthesis > molybdenum ion insertion
